MapMan bin: Cell wall organisation > hemicellulose > xyloglucan > modification and degradation > 1,2-beta-galactosidase
Species: Hordeum vulgare
Database: MapMan bin assignment (PLAZA 5.0)
Identifier: 21.2.1.2.4
Parent bin: Cell wall organisation > hemicellulose > xyloglucan > modification and degradation

Genes assigned to this bin (2):
- Horvu_MOREX_3H01G501100
- Horvu_MOREX_3H01G501200
